Organism: Mus musculus (translated from human by orthology)
Evidence: text mining, prediction, high-throughput screens or automatic expansion of pathway diagrams; not curated as such by hand

Text-mined or predicted regulation:
- Transcription factors without a cited paper, each regulates transcription of [this gene product]: Cebpa, Ctcf, Ets1, Foxa1, Gata3, Hnf4a, Mitf, Prdm14, Stat1, Tfap2c, Tp53 [PAZAR, DoRothEA confidence D]; E2f4 [JASPAR, PAZAR, DoRothEA confidence C]; Myc [RegNetwork, TRED, DoRothEA confidence D]

Target: Gcfc2
Identifier: Q8BKT3
Protein name: Intron Large complex component GCFC2